Organism: Flavobacterium succinicans. Proteins placed by automatic annotation (unreviewed entries).

Sub-pathway: adenosylcobalamin from cob(II)yrinate a,c-diamide
Step 2 of 7: corrinoid adenosyltransferase (EC 2.5.1.17). Genes: yvqK (FLB_14700, A0A199XSS3), SAMN05444143_10210 (A0A1I4T7T3)
  2 cob(II)yrinate a,c diamide + reduced [electron-transfer flavoprotein] + 2 ATP = 2 adenosylcob(III)yrinate a,c-diamide + 2 triphosphate + oxidized [electron-transfer flavoprotein] + 3 H(+) [RHEA:11528]
  2 cob(II)alamin + reduced [electron-transfer flavoprotein] + 2 ATP = 2 adenosylcob(III)alamin + 2 triphosphate + oxidized [electron-transfer flavoprotein] + 3 H(+) [RHEA:28671]
Step 5 of 7: adenosylcobinamide-phosphate guanylyltransferase (EC 2.7.7.62); adenosylcobinamide kinase (EC 2.7.1.156). Genes: SAMN05444143_101874 (A0A1I4SL14)
  adenosylcob(III)inamide phosphate + GTP + H(+) = adenosylcob(III)inamide-GDP + diphosphate [RHEA:22712]
  adenosylcob(III)inamide + GTP = adenosylcob(III)inamide phosphate + GDP + H(+) [RHEA:15765]
  adenosylcob(III)inamide + ATP = adenosylcob(III)inamide phosphate + ADP + H(+) [RHEA:15769]
Step 5 of 7: adenosylcobinamide-phosphate guanylyltransferase (EC 2.7.7.62); adenosylcobinamide kinase (EC 2.7.1.156). Genes: cobP (FLB_28320, A0A199XNC2)
  adenosylcob(III)inamide phosphate + GTP + H(+) = adenosylcob(III)inamide-GDP + diphosphate [RHEA:22712]
  adenosylcob(III)inamide + ATP = adenosylcob(III)inamide phosphate + ADP + H(+) [RHEA:15769]
  adenosylcob(III)inamide + GTP = adenosylcob(III)inamide phosphate + GDP + H(+) [RHEA:15765]
Step 7 of 7: adenosylcobinamide-GDP ribazoletransferase (EC 2.7.8.26). Genes: cobS (FLB_28350, A0A199XN58), cobS (SAMN05444143_101878, A0A1I4SLG5)
  alpha-ribazole + adenosylcob(III)inamide-GDP = adenosylcob(III)alamin + GMP + H(+) [RHEA:16049]
  alpha-ribazole 5'-phosphate + adenosylcob(III)inamide-GDP = adenosylcob(III)alamin 5'-phosphate + GMP + H(+) [RHEA:23560]

Pathway: adenosylcobalamin biosynthesis (cofactor biosynthesis) in Flavobacterium succinicans.
